Organism: Zea mays
Source: MapMan bin assignment (PLAZA 5.0)

Subgroup 1 (2):
LOC103635406 LOC103636079

Subgroup 2 (1):
LOC100285626

Subgroup 3 (1):
Zm00001eb342010

MapMan bin: Protein modification > phosphorylation > TKL protein kinase superfamily > MLK protein kinase families
Identifier: 18.4.1.31
Parent bin: Protein modification > phosphorylation > TKL protein kinase superfamily
Child terms with annotated genes: Protein modification > phosphorylation > TKL protein kinase superfamily > MLK protein kinase families > protein kinase (MLK-I) (2); Protein modification > phosphorylation > TKL protein kinase superfamily > MLK protein kinase families > protein kinase (MLK-II) (1); Protein modification > phosphorylation > TKL protein kinase superfamily > MLK protein kinase families > protein kinase (MLK-PP2C) (1)
